Bacterial secretion system - Romboutsia sp. CE17
KEGG pathway roc03070
Organism: Romboutsia sp. CE17 (Prokaryotes > Bacteria > Clostridia > Romboutsia)
Derived from the reference map by orthology, which does not show that the pathway is active here.
Class: Environmental Information Processing > Membrane transport

Gram-negative bacteria secrete a wide range of proteins whose functions include biogenesis of organelles, such as pilli and flagella, nutrient acquisition, virulence, and efflux of drugs and other toxins. Six distinct secretion systems have been shown to mediate protein export through the inner and outer membranes of Gram-negative bacteria. These pathways are highly conserved throughout the Gram-negative bacterial species. In Gram-positive bacteria, secreted proteins are commonly translocated across the single membrane by the Sec pathway or the two-arginine (Tat) pathway.

## Genes
* secE (HF520_13680): preprotein translocase subunit SecE [K03073]
* secG (HF520_00150): preprotein translocase subunit SecG [K03075]
* secY (HF520_13845): preprotein translocase subunit SecY [K03076]
* yajC (HF520_10925): preprotein translocase subunit YajC [K03210]
* HF520_13190: YidC/Oxa1 family membrane protein insertase [K03217]
* secA (HF520_12435): preprotein translocase subunit SecA [K03070; EC 7.4.2.8]
* ftsY (HF520_09360): signal recognition particle-docking protein FtsY [K03110]
* ffh (HF520_09350): signal recognition particle protein [K03106; EC 3.6.5.4]
